beta-Lactam resistance - Melioribacter roseus
KEGG pathway mro01501
Organism: Melioribacter roseus (Prokaryotes > Bacteria > Ignavibacteriota > Melioribacter)
Genes are placed on KEGG's reference pathway by orthology. The organism may not use every step.
Class: Human Diseases > Drug resistance: antimicrobial

The beta-lactam antibiotics are the most widely used group of antibiotics, which exert their effect by interfering with the structural crosslinking of peptidoglycans in bacterial cell walls. Over the past decades, a rapid increase in the number of beta-lactam-resistant clinical isolates is observed. Bacterial resistance to beta-lactam antibiotics can be achieved by any of the following strategies: producing inactivating enzymes called beta-lactamases, altering the beta-lactam targets of penicillin-binding proteins (PBPs), reducing transport of beta-lactams into the periplasmic space via changes in porins, and using the mechanisms for exclusion of beta-lactams by way of efflux pumps. Resistance may result from intrinsic properties of organisms, through gene mutations, and through plasmid- and transposon-specified genes.

## Interactions and regulation (reference wiring, genes placed by orthology)
- Key: -> activation, -| inhibition, => induced expression, =| repressed expression, --- binding, -+- dissociation, ..> indirect effect, -/- lost interaction, ... state change.
- beta-Lactam antibiotics -| MROS_2830 [mrcA]; MROS_2817 [mrdA]; MROS_0319 [ftsI]; the complex of MROS_0481 [acrB]/MROS_1253 [acrB] + MROS_0482 [acrA]/MROS_1252 [acrA]/MROS_1257 [acrA] + MROS_0483 [tolC] group (MROS_0483 [tolC], MROS_1251 [tolC], MROS_1941 [tolC], MROS_2280 [tolC])
- beta-Lactam antibiotics -> MROS_0853 [ampG] (indirect effect)
- MROS_0573 [acrR] =| MROS_0482 [acrA]/MROS_1252 [acrA]/MROS_1257 [acrA]; MROS_0481 [acrB]/MROS_1253 [acrB]

## Genes
- MROS_0853: major facilitator superfamily mfs_1 [K08218]
- MROS_0573: TetR family transcriptional regulator [K18136]
- MROS_0482: efflux transporter, RND family, MFP subunit [K03585]
- MROS_1252: cation efflux system protein [K03585]
- MROS_1257: RND family efflux transporter MFP subunit [K03585]
- MROS_0481: acriflavin resistance protein [K18138]
- MROS_1253: Cation/multidrug efflux pump [K18138]
- MROS_0483: outer membrane efflux protein [K12340]
- MROS_1251: outer membrane efflux protein [K12340]
- MROS_1941: type I secretion outer membrane protein [K12340]
- MROS_2280: outer membrane efflux protein [K12340]
- MROS_2830: penicillin-binding protein, 1A family [K05366; EC 2.4.99.28, 3.4.16.4]
- MROS_2817: Cell division protein [K05515; EC 3.4.16.4]
- MROS_0319: Cell division protein FtsI [K03587; EC 3.4.16.4]
